One subsystem of EMBL GEMs Propionivibrio dicarboxylicus DSM 5885, a genome-scale metabolic model of Propionivibrio dicarboxylicus DSM 5885: 14 reactions and 14 genes.
The model file names no subsystems; reactions are grouped by the subsystem or pathway that their identifiers have in BiGG, VMH, KEGG or MetaCyc, so a group may be only a fragment of its pathway.

reaction | equation | compartment | EC | gene rule | PMID
Alkaline phosphatase  Dihydroneopterin | 2-Amino-4-hydroxy-6-(erythro-1,2,3-trihydroxypropyl)dihydropteridine triphosphate + 3 H2O => Dihydroneopterin + 2 H+ + 3 Phosphate | cytosol | 3.1.3.1 | WP_091937198.1 or WP_091937703.1 | -
Glycolaldehyde dehydrogenase | Glycolaldehyde + H2O + NAD+ => Glycolate + 2 H+ + NADH | cytosol | 1.2.1.21 | - | -
2-amino-4-hydroxy-6-hydroxymethyldihydropteridine diphosphokinase | ATP + 2 Amino 4 hydroxy 6 hydroxymethyl 7 8 dihydropteridine => AMP + H+ + 2 Amino 4 hydroxy 6 hydroxymethyl 7 8 dihydropteridine diphosphate | cytosol | - | WP_091940090.1 | -
Dihydropteroate synthase | 4-Aminobenzoate + 2 Amino 4 hydroxy 6 hydroxymethyl 7 8 dihydropteridine diphosphate => Dihydropteroate + Diphosphate | cytosol | 2.5.1.15 | WP_091938126.1 | -
Dihydrofolate reductase | 7,8-Dihydrofolate + NADP+ <=> NADPH + Folate | cytosol | - | WP_091938706.1 | -
Folate reductase | NADPH + Folate => 7,8-Dihydrofolate + NADP+ | cytosol | 1.5.1.3 | WP_091938706.1 | -
Aminomethyltransferase | 5-Formyltetrahydrofolate + H+ => H2O + 5,10-Methenyltetrahydrofolate | cytosol | 2.1.2.10 | WP_091932572.1 | -
Methenyltetrahydrofolate cyclohydrolase | H2O + 5,10-Methenyltetrahydrofolate <=> 10-Formyltetrahydrofolate + H+ | cytosol | 3.5.4.9 | WP_091940558.1 | -
Formyltetrahydrofolate deformylase | 10-Formyltetrahydrofolate + H2O => Formate + H+ + 5,6,7,8-Tetrahydrofolate | cytosol | 3.5.1.10 | WP_091932383.1 | -
Glycine Cleavage System | Glycine + NAD+ + 5,6,7,8-Tetrahydrofolate => CO2 + 5,10-Methylenetetrahydrofolate + NADH + Ammonium | cytosol | 2.1.2.10 | WP_091934236.1 and WP_091934240.1 and WP_091934243.1 and WP_091940170.1 | -
Methylenetetrahydrofolate dehydrogenase (NADP) | 5,10-Methylenetetrahydrofolate + NADP+ <=> 5,10-Methenyltetrahydrofolate + NADPH | cytosol | 1.5.1.5 | WP_091940558.1 | -
Tetrahydrofolate aminomethyltransferase | H2O + 5,10-Methenyltetrahydrofolate => 5-Formyltetrahydrofolate + H+ | cytosol | 2.1.2.10 | WP_091938714.1 | -
5 formethyltetrahydrofolate cyclo ligase | 5-Formyltetrahydrofolate + ATP => ADP + 5,10-Methenyltetrahydrofolate + Phosphate | cytosol | 6.3.3.2 | WP_091932572.1 | -
5 10 methylenetetrahydrofolatereductase  NADPH | 2 H+ + 5,10-Methylenetetrahydrofolate + NADPH => 5-Methyltetrahydrofolate + NADP+ | cytosol | 1.5.1.20 | WP_091932082.1 | -

Genes: WP_091937198.1, WP_091937703.1, WP_091938706.1, WP_091938126.1, WP_091932572.1, WP_091932383.1, WP_091934236.1, WP_091934240.1, WP_091934243.1, WP_091940170.1, WP_091940090.1, WP_091940558.1, WP_091932082.1, WP_091938714.1

Subsystem: Folate Metabolism